Oxidative phosphorylation - Micromonospora cynarisoli HUAS LYJ1
KEGG pathway mcyn00190
Organism: Micromonospora cynarisoli HUAS LYJ1
Genes are placed on KEGG's reference pathway by orthology. The organism may not use every step.
Only part of this genome's gene assignments is listed here.
Class: Metabolism > Energy metabolism

Reactions
* Ubiquinone + NADH + H+ => Ubiquinol + NAD+. Ubiquinone + NADH + H+ + 4 H+ <=> Ubiquinol + NAD+ + 4 H+ (R11945, EC 7.1.1.2). Catalysed by NADH-quinone oxidoreductase subunit F: nuoF (Q2K16_22805).

Other genes on the map
* atpA (Q2K16_14425): F-type H+/Na+-transporting ATPase subunit alpha [K02111; EC 7.1.2.2, 7.2.2.1]
* coxB (Q2K16_11655): cytochrome c oxidase subunit II [K02275; EC 7.1.1.9]

Modules complete in this genome
* NADH:quinone oxidoreductase, prokaryotes (M00144)
* Cytochrome c oxidase, prokaryotes (M00155)
* F-type ATPase, prokaryotes and chloroplasts (M00157)
